RNA biosynthesis > transcriptional regulation > C2C2 transcription factor superfamily > transcription factor (DOF)
Marchantia polymorpha, MapMan bin assignment (MapMan store resource 538)

Identifier: 15.5.1.5
Parent bin: RNA biosynthesis > transcriptional regulation > C2C2 transcription factor superfamily

Genes assigned to this bin (2):
- mapoly0001s0192
- mapoly0040s0134
